Organism: Ralstonia pseudosolanacearum GMI1000, genome GCF_000009125.1 (Betaproteobacteria); 8 of 10 orthologous groups of one pathway present.

- ThrA, Homoserine dehydrogenase (COG0460; EC 1.1.1.3): RS_RS06655 (WP_011001276.1, 439 aa)
  (1) L-homoserine + NAD(+) = L-aspartate 4-semialdehyde + NADH + H(+). (2) L-homoserine + NADP(+) = L-aspartate 4-semialdehyde + NADPH + H(+)
- MetC, Cystathionine gamma-synthase (COG0626; EC 2.5.1.48): RS_RS08260 (WP_011001581.1, 404 aa), RS_RS20845 (WP_011004079.1, 513 aa)
  O-succinyl-L-homoserine + L-cysteine = L,L-cystathionine + succinate + H(+)
- MET2, Homoserine O-acetyltransferase (COG2021; EC 2.3.1.31): RS_RS00135 (WP_010999994.1, 403 aa)
  L-homoserine + acetyl-CoA = O-acetyl-L-homoserine + CoA
- MET17, O-acetylhomoserine sulfhydrylase (COG2873; EC 2.5.1.49): RS_RS07865 (WP_011001507.1, 444 aa), RS_RS24735 (WP_011004829.1, 423 aa)
  O-acetyl-L-homoserine + methanethiol = L-methionine + acetate + H(+)
- MetE, Methionine synthase II (cobalamin-independent) (COG0620; EC 2.1.1.14): RS_RS20360 (WP_011003974.1, 776 aa)
  5-methyltetrahydropteroyltri-L-glutamate + L-homocysteine = tetrahydropteroyltri-L-glutamate + L-methionine
- MetH1, Methionine synthase I (cobalamin-dependent), methyltransferase domain (COG0646; EC 2.1.1.13): RS_RS01450 (WP_011000260.1, 346 aa)
  (6S)-5-methyl-5,6,7,8-tetrahydrofolate + L-homocysteine = (6S)-5,6,7,8-tetrahydrofolate + L-methionine
- MetH2, Methionine synthase I, cobalamin-binding domain (COG1410; EC 2.1.1.13): RS_RS01445 (WP_011000259.1, 905 aa)
  (6S)-5-methyl-5,6,7,8-tetrahydrofolate + L-homocysteine = (6S)-5,6,7,8-tetrahydrofolate + L-methionine
- MetK, S-adenosylmethionine synthetase (COG0192; EC 2.5.1.6): RS_RS00660 (WP_011000101.1, 396 aa)
  L-methionine + ATP + H2O = S-adenosyl-L-methionine + phosphate + diphosphate
Not found in this genome: MetA (COG1897), MetK2 (COG1812)

Pathway or system: Methionine biosynthesis.
